A KEGG organism pathway
Organism: Psychroserpens sp. NJDZ02 (Prokaryotes > Bacteria > Bacteroidota > Psychroserpens)
Genes are placed on KEGG's reference pathway by orthology. The organism may not use every step.

[Reactions]
L-Glutamate => 2-Oxoglutarate. L-Glutamate + NAD+ + H2O <=> 2-Oxoglutarate + Ammonia + NADH + H+ (R00243, EC 1.4.1.2). Catalysed by glutamate dehydrogenase: E9099_13765.
Taurine => 5-L-Glutamyl-taurine. (5-L-Glutamyl)-peptide + Taurine <=> Peptide + 5-L-Glutamyl-taurine (R01687, EC 2.3.2.2). Catalysed by gamma-glutamyltranspeptidase / glutathione hydrolase: ggt (E9099_13495).
L-Alanine <=> Pyruvate. L-Alanine + NAD+ + H2O <=> Pyruvate + Ammonia + NADH + H+ (R00396, EC 1.4.1.1). Catalysed by alanine dehydrogenase: E9099_15875.

The pathway described above: Taurine and hypotaurine metabolism - Psychroserpens sp. NJDZ02
KEGG pathway psyn00430
Class: Metabolism > Metabolism of other amino acids
